DTTP biosynthesis in Fusobacterium gonidiaformans 3-1-5R

Class: Pyrimidine metabolism. Proteins placed by automatic annotation (unreviewed entries).

Member: thymidylate synthase (EC 2.1.1.45). Genes: thyA (FSBG_00019, E5BEJ1)
  dUMP + (6R)-5,10-methylene-5,6,7,8-tetrahydrofolate = 7,8-dihydrofolate + dTMP [RHEA:12104]
